Alpha-ribazole biosynthesis in Acerihabitans arboris

Class: Nucleoside biosynthesis. Proteins placed by automatic annotation (unreviewed entries).

Sub-pathway: alpha-ribazole from 5,6-dimethylbenzimidazole
Step 1 of 2: nicotinate-nucleotide--dimethylbenzimidazole phosphoribosyltransferase (EC 2.4.2.21). Genes: cobT (GRH90_10460, A0A845SKR5)
  5,6-dimethylbenzimidazole + nicotinate beta-D-ribonucleotide = alpha-ribazole 5'-phosphate + nicotinate + H(+) [RHEA:11196]
